Ribosome 30S subunit in Claveliimonas bilis c-25

Genome GCF_020892095.1 (Clostridia); 20 of 21 orthologous groups present.

- RpsA, Ribosomal protein S1 (COG0539): EUBC25_RS01445 (WP_230106483.1, 228 aa), EUBC25_RS13745 (WP_230106047.1, 359 aa)
- RpsB, Ribosomal protein S2 (COG0052): EUBC25_RS12125 (WP_230105741.1, 255 aa)
- RpsC, Ribosomal protein S3 (COG0092): EUBC25_RS04480 (WP_230106998.1, 218 aa)
- RpsD, Ribosomal protein S4 or related protein (COG0522): EUBC25_RS04370 (WP_230106983.1, 197 aa)
- RpsE, Ribosomal protein S5 (COG0098): EUBC25_RS04425 (WP_230106991.1, 169 aa)
- RpsF, Ribosomal protein S6 (COG0360): EUBC25_RS08255 (WP_230105029.1, 95 aa)
- RpsG, Ribosomal protein S7 (COG0049): EUBC25_RS05720 (WP_070088498.1, 156 aa)
- RpsH, Ribosomal protein S8 (COG0096): EUBC25_RS04440 (WP_230106994.1, 133 aa)
- RpsI, Ribosomal protein S9 (COG0103): EUBC25_RS09200 (WP_230105196.1, 130 aa)
- RpsJ, Ribosomal protein S10 (COG0051): EUBC25_RS04515 (WP_033124771.1, 105 aa)
- RpsK, Ribosomal protein S11 (COG0100): EUBC25_RS04375 (WP_230106984.1, 131 aa)
- RpsL, Ribosomal protein S12 (COG0048): EUBC25_RS05725 (WP_230107210.1, 140 aa)
- RpsM, Ribosomal protein S13 (COG0099): EUBC25_RS04380 (WP_076780581.1, 122 aa)
- RpsN, Ribosomal protein S14 (COG0199): EUBC25_RS04445 (WP_154476718.1, 61 aa)
- RpsO, Ribosomal protein S15P/S13E (COG0184): EUBC25_RS00265 (WP_230106264.1, 88 aa)
- RpsP, Ribosomal protein S16 (COG0228): EUBC25_RS00885 (WP_230106379.1, 81 aa)
- RpsQ, Ribosomal protein S17 (COG0186): EUBC25_RS04465 (WP_230107549.1, 67 aa)
- RpsR, Ribosomal protein S18 (COG0238): EUBC25_RS08265 (WP_230105031.1, 88 aa)
- RpsS, Ribosomal protein S19 (COG0185): EUBC25_RS04490 (WP_230106999.1, 93 aa)
- RpsT, Ribosomal protein S20 (COG0268): EUBC25_RS00335 (WP_230106278.1, 87 aa)
Not found in this genome: RpsU (COG0828)
